Organism: Zoysia japonica ssp. nagirizaki
Source: MapMan bin assignment (PLAZA 5.0)

Genes assigned to this bin (1):
- Zjn_sc00016.1.g00470.1.am.mk

MapMan bin: RNA biosynthesis > RNA polymerase II-dependent transcription > transcription co-activation > SAGA complex > DUB histone deubiquitinating module > component SGF11
Identifier: 15.3.4.3.2.1
Parent bin: RNA biosynthesis > RNA polymerase II-dependent transcription > transcription co-activation > SAGA complex > DUB histone deubiquitinating module
